A KEGG organism pathway
Organism: Fontisubflavum oceani (Prokaryotes > Bacteria > Alphaproteobacteria > Fontisubflavum)
Projected from a reference pathway through KEGG orthologs, so not all of it need apply to this organism.

[Reaction sequence 1 (genes listed for only part of it)]
Step 1: D-Glyceraldehyde 3-phosphate + Pyruvate <=> 1-Deoxy-D-xylulose 5-phosphate. Pyruvate + D-Glyceraldehyde 3-phosphate <=> 1-Deoxy-D-xylulose 5-phosphate + CO2 (R05636, EC 2.2.1.7). Catalysed by 1-deoxy-D-xylulose-5-phosphate synthase: dxs (QTA57_04485).
Step 2: 1-Deoxy-D-xylulose 5-phosphate => 2-C-Methyl-D-erythritol 4-phosphate. 2-C-Methyl-D-erythritol 4-phosphate + NADP+ <=> 1-Deoxy-D-xylulose 5-phosphate + NADPH + H+ (R05688, EC 1.1.1.267). Catalysed by 1-deoxy-D-xylulose-5-phosphate reductoisomerase: dxr (QTA57_14675).
Step 3: 2-C-Methyl-D-erythritol 4-phosphate => 4-(Cytidine 5'-diphospho)-2-C-methyl-D-erythritol. Reaction R05633. No gene is listed for this step.
Step 4: 4-(Cytidine 5'-diphospho)-2-C-methyl-D-erythritol => 2-Phospho-4-(cytidine 5'-diphospho)-2-C-methyl-D-erythritol. 4-(Cytidine 5'-diphospho)-2-C-methyl-D-erythritol + ATP <=> 2-Phospho-4-(cytidine 5'-diphospho)-2-C-methyl-D-erythritol + ADP (R05634, EC 2.7.1.148). Catalysed by 4-diphosphocytidyl-2-C-methyl-D-erythritol kinase: QTA57_06840.
Step 5: 2-Phospho-4-(cytidine 5'-diphospho)-2-C-methyl-D-erythritol => 2-C-Methyl-D-erythritol 2,4-cyclodiphosphate. Reaction R05637. No gene is listed for this step.
Step 6: 2-C-Methyl-D-erythritol 2,4-cyclodiphosphate => 1-Hydroxy-2-methyl-2-butenyl 4-diphosphate. Reaction R08689 or R10859. No gene is listed for this step.
Step 7: 1-Hydroxy-2-methyl-2-butenyl 4-diphosphate => Isopentenyl diphosphate. 1-Hydroxy-2-methyl-2-butenyl 4-diphosphate + 2 Reduced ferredoxin + 2 H+ <=> Isopentenyl diphosphate + 2 Oxidized ferredoxin + H2O (R05884, EC 1.17.7.4). Catalysed by 4-hydroxy-3-methylbut-2-en-1-yl diphosphate reductase: ispH (QTA57_06995).
Step 8: Isopentenyl diphosphate <=> Dimethylallyl diphosphate (R01123, EC 5.3.3.2). Catalysed by isopentenyl-diphosphate Delta-isomerase: idi (QTA57_04795).

[Further reactions]
* Acetyl-CoA <=> Acetoacetyl-CoA. 2 Acetyl-CoA <=> CoA + Acetoacetyl-CoA (R00238, EC 2.3.1.9). Catalysed by acetyl-CoA C-acetyltransferase: QTA57_00585, QTA57_00605, QTA57_04095, QTA57_06795.
* Acetoacetyl-CoA + Acetyl-CoA => (S)-3-Hydroxy-3-methylglutaryl-CoA. (S)-3-Hydroxy-3-methylglutaryl-CoA + CoA <=> Acetyl-CoA + H2O + Acetoacetyl-CoA (R01978, EC 2.3.3.10). Catalysed by hydroxymethylglutaryl-CoA synthase: QTA57_00610.
* 1-Hydroxy-2-methyl-2-butenyl 4-diphosphate => Dimethylallyl diphosphate. Dimethylallyl diphosphate + 2 Oxidized ferredoxin + H2O <=> 1-Hydroxy-2-methyl-2-butenyl 4-diphosphate + 2 Reduced ferredoxin + 2 H+ (R08210, EC 1.17.7.4). Catalysed by 4-hydroxy-3-methylbut-2-en-1-yl diphosphate reductase: ispH.
* trans,trans-Farnesyl diphosphate => di-trans,poly-cis-Undecaprenyl diphosphate. trans,trans-Farnesyl diphosphate + 8 Isopentenyl diphosphate <=> di-trans,poly-cis-Undecaprenyl diphosphate + 8 Diphosphate (R06447, EC 2.5.1.31). Catalysed by undecaprenyl diphosphate synthase: QTA57_14685.

This pathway is Terpenoid backbone biosynthesis - Fontisubflavum oceani.
KEGG pathway rhoc00900
Class: Metabolism > Metabolism of terpenoids and polyketides
